Pathway: Arginine and proline metabolism - Desulfurispirillum indicum
KEGG pathway din00330
Organism: Desulfurispirillum indicum (Prokaryotes > Bacteria > Chrysiogenota > Desulfurispirillum)
Genes are placed on KEGG's reference pathway by orthology. The organism may not use every step.
Only part of this genome's gene assignments is listed here.
Class: Metabolism > Amino acid metabolism

Reactions:
* L-Arginine => Agmatine. L-Arginine <=> Agmatine + CO2 (R00566, EC 4.1.1.19). Catalysed by arginine decarboxylase: Selin_1155.
* L-erythro-4-Hydroxyglutamate => (4R)-4-Hydroxy-2-oxoglutarate. L-erythro-4-Hydroxyglutamate + 2-Oxoglutarate <=> (4R)-4-Hydroxy-2-oxoglutarate + L-Glutamate (R05052, EC 2.6.1.1). Catalysed by aspartate aminotransferase: Selin_0632.
